L-isoleucine biosynthesis in Protomyces lactucae-debilis

Class: Amino-acid biosynthesis. Proteins placed by automatic annotation (unreviewed entries).

Sub-pathway: 2-oxobutanoate from L-threonine
Step 1 of 1: threonine ammonia-lyase (EC 4.3.1.19). Genes: BCR37DRAFT_402817 (A0A1Y2FBP8)
  L-threonine = 2-oxobutanoate + NH4(+) [RHEA:22108]

Sub-pathway: L-isoleucine from 2-oxobutanoate
Step 1 of 4: acetolactate synthase (EC 2.2.1.6). Genes: BCR37DRAFT_19977 (A0A1Y2FVF2)
  2 pyruvate + H(+) = (2S)-2-acetolactate + CO2 [RHEA:25249]
Step 2 of 4: ketol-acid reductoisomerase (NADP(+)) (EC 1.1.1.86); ketol-acid reductoisomerase [NAD(P)(+)] (EC 1.1.1.383). Genes: BCR37DRAFT_280742 (A0A1Y2FIR5)
  (2R)-2,3-dihydroxy-3-methylbutanoate + NADP(+) = (2S)-2-acetolactate + NADPH + H(+) [RHEA:22068]
  (2R,3R)-2,3-dihydroxy-3-methylpentanoate + NADP(+) = (S)-2-ethyl-2-hydroxy-3-oxobutanoate + NADPH + H(+) [RHEA:13493]
Step 3 of 4: dihydroxy-acid dehydratase (EC 4.2.1.9). Genes: BCR37DRAFT_379726 (A0A1Y2FFJ8)
  (2R,3R)-2,3-dihydroxy-3-methylpentanoate = (S)-3-methyl-2-oxopentanoate + H2O [RHEA:27694]
  (2R)-2,3-dihydroxy-3-methylbutanoate = 3-methyl-2-oxobutanoate + H2O [RHEA:24809]

Not placed at a step:
Other members. Genes: BCR37DRAFT_379050 (A0A1Y2FI84)
